A KEGG organism pathway
Organism: Sinorhizobium mexicanum (Prokaryotes > Bacteria > Alphaproteobacteria > Sinorhizobium)
Projected from a reference pathway through KEGG orthologs, so not all of it need apply to this organism.

[Reactions]
- L-Tyrosine => L-Tyrosyl-tRNA(Tyr). ATP + L-Tyrosine + tRNA(Tyr) <=> AMP + Diphosphate + L-Tyrosyl-tRNA(Tyr) (R02918, EC 6.1.1.1). Catalysed by tyrosyl-tRNA synthetase: FKV68_10125.
- L-Alanine => L-Alanyl-tRNA. ATP + L-Alanine + tRNA(Ala) <=> AMP + Diphosphate + L-Alanyl-tRNA (R03038, EC 6.1.1.7). Catalysed by alanyl-tRNA synthetase: alaS (FKV68_10380).
- L-Arginine => L-Arginyl-tRNA(Arg). ATP + L-Arginine + tRNA(Arg) <=> AMP + Diphosphate + L-Arginyl-tRNA(Arg) (R03646, EC 6.1.1.19). Catalysed by arginyl-tRNA synthetase: FKV68_08170.
- L-Asparaginyl-tRNA(Asn) => L-Aspartyl-tRNA(Asn). L-Asparaginyl-tRNA(Asn) + L-Glutamate + Orthophosphate + ADP <=> L-Aspartyl-tRNA(Asn) + L-Glutamine + ATP + H2O (R04212, EC 6.3.5.6). Catalysed by aspartyl-tRNA(Asn)/glutamyl-tRNA(Gln) amidotransferase subunit A: FKV68_19420, FKV68_23525, FKV68_01270, gatA (FKV68_07040); aspartyl-tRNA(Asn)/glutamyl-tRNA(Gln) amidotransferase subunit B: gatB (FKV68_07065); aspartyl-tRNA(Asn)/glutamyl-tRNA(Gln) amidotransferase subunit C: gatC (FKV68_07035).
- L-Cysteine => L-Cysteinyl-tRNA(Cys). ATP + L-Cysteine + tRNA(Cys) <=> AMP + Diphosphate + L-Cysteinyl-tRNA(Cys) (R03650, EC 6.1.1.16). Catalysed by cysteinyl-tRNA synthetase: FKV68_05995.
- Glutaminyl-tRNA => L-Glutamyl-tRNA(Gln). Glutaminyl-tRNA + L-Glutamate + Orthophosphate + ADP <=> L-Glutamyl-tRNA(Gln) + L-Glutamine + ATP + H2O (R03905, EC 6.3.5.7). Catalysed by aspartyl-tRNA(Asn)/glutamyl-tRNA(Gln) amidotransferase subunit A: FKV68_19420, FKV68_23525, FKV68_01270, gatA; aspartyl-tRNA(Asn)/glutamyl-tRNA(Gln) amidotransferase subunit B: gatB; aspartyl-tRNA(Asn)/glutamyl-tRNA(Gln) amidotransferase subunit C: gatC.
- Glycine => Glycyl-tRNA(Gly). ATP + Glycine + tRNA(Gly) <=> AMP + Diphosphate + Glycyl-tRNA(Gly) (R03654, EC 6.1.1.14). Catalysed by glycyl-tRNA synthetase alpha chain: FKV68_04605; glycyl-tRNA synthetase beta chain: FKV68_04625.
- L-Histidine => L-Histidyl-tRNA(His). ATP + L-Histidine + tRNA(His) <=> AMP + Diphosphate + L-Histidyl-tRNA(His) (R03655, EC 6.1.1.21). Catalysed by histidyl-tRNA synthetase: FKV68_04280.
- L-Isoleucine => L-Isoleucyl-tRNA(Ile). ATP + L-Isoleucine + tRNA(Ile) <=> AMP + Diphosphate + L-Isoleucyl-tRNA(Ile) (R03656, EC 6.1.1.5). Catalysed by isoleucyl-tRNA synthetase: FKV68_04345.
- L-Leucine => L-Leucyl-tRNA. ATP + L-Leucine + tRNA(Leu) <=> AMP + Diphosphate + L-Leucyl-tRNA (R03657, EC 6.1.1.4). Catalysed by leucyl-tRNA synthetase: FKV68_20490.
- L-Lysine => L-Lysyl-tRNA. ATP + L-Lysine + tRNA(Lys) <=> AMP + Diphosphate + L-Lysyl-tRNA (R03658, EC 6.1.1.6). Catalysed by lysyl-tRNA synthetase, class II: lysS (FKV68_18330).
- L-Methionine => L-Methionyl-tRNA. ATP + L-Methionine + tRNA(Met) <=> AMP + Diphosphate + L-Methionyl-tRNA (R03659, EC 6.1.1.10). Catalysed by methionyl-tRNA synthetase: FKV68_09830.
- L-Methionyl-tRNA + 10-Formyltetrahydrofolate <=> Tetrahydrofolate + N-Formylmethionyl-tRNA (R03940, EC 2.1.2.9). Catalysed by methionyl-tRNA formyltransferase: FKV68_02525.
- L-Phenylalanine => L-Phenylalanyl-tRNA(Phe). ATP + L-Phenylalanine + tRNA(Phe) <=> AMP + Diphosphate + L-Phenylalanyl-tRNA(Phe) (R03660, EC 6.1.1.20). Catalysed by phenylalanyl-tRNA synthetase alpha chain: pheS (FKV68_01775); phenylalanyl-tRNA synthetase beta chain: FKV68_01780.
- L-Proline => L-Prolyl-tRNA(Pro). ATP + L-Proline + tRNA(Pro) <=> AMP + Diphosphate + L-Prolyl-tRNA(Pro) (R03661, EC 6.1.1.15). Catalysed by prolyl-tRNA synthetase: FKV68_06900.
- L-Serine => L-Seryl-tRNA(Ser). ATP + L-Serine + tRNA(Ser) <=> AMP + Diphosphate + L-Seryl-tRNA(Ser) (R03662, EC 6.1.1.11). Catalysed by seryl-tRNA synthetase: serS (FKV68_08215).
- L-Threonine => L-Threonyl-tRNA(Thr). ATP + L-Threonine + tRNA(Thr) <=> AMP + Diphosphate + L-Threonyl-tRNA(Thr) (R03663, EC 6.1.1.3). Catalysed by threonyl-tRNA synthetase: thrS (FKV68_07655).
- L-Tryptophan => L-Tryptophanyl-tRNA(Trp). ATP + L-Tryptophan + tRNA(Trp) <=> AMP + Diphosphate + L-Tryptophanyl-tRNA(Trp) (R03664, EC 6.1.1.2). Catalysed by tryptophanyl-tRNA synthetase: trpS (FKV68_02420).
- L-Valine => L-Valyl-tRNA(Val). ATP + L-Valine + tRNA(Val) <=> AMP + Diphosphate + L-Valyl-tRNA(Val) (R03665, EC 6.1.1.9). Catalysed by valyl-tRNA synthetase: FKV68_08130.
- L-Aspartate => L-Aspartyl-tRNA(Asp). tRNA(Asp) + L-Aspartate + ATP <=> L-Aspartyl-tRNA(Asp) + Diphosphate + AMP (R05577, EC 6.1.1.12). Catalysed by aspartyl-tRNA synthetase: aspS (FKV68_06420).
- L-Glutamate => L-Glutamyl-tRNA(Glu). tRNA(Glu) + L-Glutamate + ATP <=> L-Glutamyl-tRNA(Glu) + Diphosphate + AMP (R05578, EC 6.1.1.17). Catalysed by glutamyl-tRNA synthetase: FKV68_18325.
- L-Serine => L-Seryl-tRNA(Sec). ATP + L-Serine + tRNA(Sec) <=> AMP + Diphosphate + L-Seryl-tRNA(Sec) (R08218, EC 6.1.1.11). Catalysed by seryl-tRNA synthetase: serS.
- L-Seryl-tRNA(Sec) => L-Selenocysteinyl-tRNA(Sec). L-Seryl-tRNA(Sec) + Selenophosphoric acid <=> L-Selenocysteinyl-tRNA(Sec) + Orthophosphate (R08219, EC 2.9.1.1). Catalysed by L-seryl-tRNA(Ser) seleniumtransferase: FKV68_25015.

[Other genes on the map]
- FKV68_10035: tRNA-Ala [K14218]
- FKV68_00380: tRNA-Ala [K14218]
- FKV68_01515: tRNA-Ala [K14218]
- FKV68_18850: tRNA-Ala [K14218]
- FKV68_16815: tRNA-Ala [K14218]
- FKV68_15715: tRNA-Arg [K14219]
- FKV68_08410: tRNA-Arg [K14219]
- FKV68_18925: tRNA-Arg [K14219]
- FKV68_02705: tRNA-Arg [K14219]
- FKV68_09720: tRNA-Asn [K14220]
- FKV68_06790: tRNA-Asp [K14221]
- FKV68_06795: tRNA-Asp [K14221]
- FKV68_09730: tRNA-Cys [K14222]
- FKV68_04135: tRNA-Gln [K14223]
- FKV68_05095: tRNA-Gln [K14223]
- FKV68_08375: tRNA-Glu [K14224]
- FKV68_08370: tRNA-Glu [K14224]
- FKV68_08360: tRNA-Glu [K14224]
- FKV68_08365: tRNA-Glu [K14224]
- FKV68_03040: tRNA-Gly [K14225]
- FKV68_19730: tRNA-Gly [K14225]
- FKV68_07195: tRNA-Gly [K14225]
- FKV68_03980: tRNA-His [K14226]
- FKV68_18855: tRNA-Ile [K14227]
- FKV68_16820: tRNA-Ile [K14227]
- FKV68_00375: tRNA-Ile [K14227]
- FKV68_01560: tRNA-Leu [K14228]
- FKV68_07510: tRNA-Leu [K14228]
- FKV68_08295: tRNA-Leu [K14228]
- FKV68_09575: tRNA-Leu [K14228]
- FKV68_16975: tRNA-Leu [K14228]
- FKV68_13005: tRNA-Lys [K14229]
- FKV68_09370: tRNA-Lys [K14229]
- FKV68_00395: tRNA-Met [K14230]
- FKV68_17310: tRNA-Met [K14230]
- FKV68_18835: tRNA-Met [K14230]
- FKV68_14895: tRNA-Met [K14230]
- FKV68_16800: tRNA-Met [K14230]
- FKV68_03440: tRNA-Phe [K14231]
- FKV68_08400: tRNA-Pro [K14232]
- FKV68_06585: tRNA-Pro [K14232]
- FKV68_05120: tRNA-Pro [K14232]
- FKV68_05755: tRNA-Ser [K14233]
- FKV68_01300: tRNA-Ser [K14233]
- FKV68_19580: tRNA-Ser [K14233]
- FKV68_09800: tRNA-Ser [K14233]
- FKV68_02940: tRNA-Thr [K14234]
- FKV68_07165: tRNA-Thr [K14234]
- FKV68_03390: tRNA-Thr [K14234]
- FKV68_07215: tRNA-Trp [K14235]
- FKV68_07190: tRNA-Tyr [K14236]
- FKV68_17885: tRNA-Val [K14237]
- FKV68_06785: tRNA-Val [K14237]

This pathway is Aminoacyl-tRNA biosynthesis - Sinorhizobium mexicanum.
KEGG pathway emx00970
Class: Genetic Information Processing > Translation
